Oxidative Phosphorylation in Thermosediminibacter oceani DSM 16646
Subsystem of EMBL GEMs Thermosediminibacter oceani DSM 16646, a genome-scale metabolic model of Thermosediminibacter oceani DSM 16646. It holds 4 reactions and 3 genes.
The model file names no subsystems; reactions are grouped by the subsystem or pathway that their identifiers have in BiGG, VMH, KEGG or MetaCyc, so a group may be only a fragment of its pathway.

1. Calcium transport via ABC system (CA2abc), EC 3.6.3.8
   ATP [cytosol] + H2O [cytosol] + Calcium [extracellular space] -> ADP [cytosol] + Calcium [cytosol] + H+ [cytosol] + Phosphate [cytosol]
   Genes: WP_013276131.1

2. L-Lactate dehydrogenase (ubiquinone) (L_LACD2), EC 1.1.2.3
   L-Lactate + Ubiquinone-8 -> Pyruvate + Ubiquinol-8  (cytosol)
   Genes: WP_013275452.1

3. L-Lactate dehydrogenase (menaquinone) (L_LACD3), EC 1.1.2.3
   L-Lactate + Menaquinone 8 -> Menaquinol 8 + Pyruvate  (cytosol)
   Genes: WP_013275452.1

4. Thioredoxin reductase (NADPH) (TRDR), EC 1.8.1.9
   H+ + NADPH + Oxidized thioredoxin -> NADP+ + Reduced thioredoxin  (cytosol)
   Genes: WP_013274997.1